A KEGG organism pathway
Organism: Oceaniradius stylonematis (Prokaryotes > Bacteria > Alphaproteobacteria > Oceaniradius)
The steps and any description are KEGG's general ones. This genome's genes are matched to them by orthology.

[Reactions]
* D-Glucose 1-phosphate => dTDP-glucose. dTTP + D-Glucose 1-phosphate <=> Diphosphate + dTDP-glucose (R02328, EC 2.7.7.24). Catalysed by glucose-1-phosphate thymidylyltransferase: rfbA (ABWH87_07000).
* D-Glucose 1-phosphate <=> D-Glucose 6-phosphate (R08639, EC 5.4.2.2). Catalysed by phosphomannomutase / phosphoglucomutase: ABWH87_04155.
* 1D-myo-Inositol 3-phosphate => myo-Inositol. 1D-myo-Inositol 3-phosphate + H2O <=> myo-Inositol + Orthophosphate (R01187, EC 3.1.3.25). Catalysed by myo-inositol-1(or 4)-monophosphatase: ABWH87_01220, ABWH87_06715, ABWH87_14030.
* D-Glucose => D-Glucose 6-phosphate. ATP + D-Glucose <=> ADP + D-Glucose 6-phosphate (R00299, EC 2.7.1.2). Catalysed by glucokinase: ABWH87_18050.

[Other genes on the map]
* ABWH87_11750

Name of this pathway: Streptomycin biosynthesis - Oceaniradius stylonematis
KEGG pathway ost00521
Class: Metabolism > Biosynthesis of other secondary metabolites
